Stilbenoid, diarylheptanoid and gingerol biosynthesis - Lathyrus oleraceus (garden pea)
KEGG pathway psat00945
Organism: Lathyrus oleraceus (garden pea) (Eukaryotes > Plants > Eudicots > Pea family)
Derived from the reference map by orthology, which does not show that the pathway is active here.
Class: Metabolism > Biosynthesis of other secondary metabolites

Reactions
- Cinnamoyl-CoA => p-Coumaroyl-CoA. Cinnamoyl-CoA + [Reduced NADPH---hemoprotein reductase] + Oxygen <=> p-Coumaroyl-CoA + [Oxidized NADPH---hemoprotein reductase] + H2O (R08815, EC 1.14.14.91). Catalysed by trans-cinnamate 4-monooxygenase: 127091226, 127118437.
- p-Coumaroyl-CoA => 4-Coumaroylshikimate. p-Coumaroyl-CoA + Shikimate <=> CoA + 4-Coumaroylshikimate (R02416, EC 2.3.1.133). Catalysed by shikimate O-hydroxycinnamoyltransferase: 127087655, 127074270, 127095844, 127126628, 127126696, 127081933, 127081934, 127084679, 127084982, 127107218, 127135118.
- 4-Coumaroylshikimate => 5-O-Caffeoylshikimic acid. 4-Coumaroylshikimate + [Reduced NADPH---hemoprotein reductase] + Oxygen <=> 5-O-Caffeoylshikimic acid + [Oxidized NADPH---hemoprotein reductase] + H2O (R06582, EC 1.14.14.96). Catalysed by 5-O-(4-coumaroyl)-D-quinate 3'-monooxygenase: 127126484.
- 5-O-Caffeoylshikimic acid => Caffeoyl-CoA. 5-O-Caffeoylshikimic acid + CoA <=> Caffeoyl-CoA + Shikimate (R07433, EC 2.3.1.133). Catalysed by shikimate O-hydroxycinnamoyltransferase: 127087655, 127074270, 127095844, 127126628, 127126696, 127081933, 127081934, 127084679, 127084982, 127107218, 127135118.
- Caffeoyl-CoA => Feruloyl-CoA. S-Adenosyl-L-methionine + Caffeoyl-CoA <=> S-Adenosyl-L-homocysteine + Feruloyl-CoA (R01942, EC 2.1.1.104). Catalysed by caffeoyl-CoA O-methyltransferase: 127118180, 127074441, 127074442, 127076253, 127105849, 127106209, 127106290, 127107333.
- p-Coumaroyl-CoA => p-Coumaroyl quinic acid. p-Coumaroyl-CoA + Quinate <=> CoA + p-Coumaroyl quinic acid (R07432, EC 2.3.1.133). Catalysed by shikimate O-hydroxycinnamoyltransferase: 127087655, 127074270, 127095844, 127126628, 127126696, 127081933, 127081934, 127084679, 127084982, 127107218, 127135118.
- p-Coumaroyl quinic acid => Chlorogenate. p-Coumaroyl quinic acid + [Reduced NADPH---hemoprotein reductase] + Oxygen <=> Chlorogenate + [Oxidized NADPH---hemoprotein reductase] + H2O (R04342, EC 1.14.14.96). Catalysed by 5-O-(4-coumaroyl)-D-quinate 3'-monooxygenase: 127126484.
- Chlorogenate => Caffeoyl-CoA. Caffeoyl-CoA + Quinate <=> CoA + Chlorogenate (R01945, EC 2.3.1.133). Catalysed by shikimate O-hydroxycinnamoyltransferase: 127087655, 127074270, 127095844, 127126628, 127126696, 127081933, 127081934, 127084679, 127084982, 127107218, 127135118.
